Peptidoglycan recycling in Providencia rustigianii DSM 4541

Class: Cell wall biogenesis. Proteins placed by automatic annotation (unreviewed entries).

Member: anhydro-N-acetylmuramic acid kinase (EC 2.7.1.170). Genes: anmK (PROVRUST_05165, D1NY43)
  1,6-anhydro-N-acetyl-beta-muramate + ATP + H2O = N-acetyl-D-muramate 6-phosphate + ADP + H(+) [RHEA:24952]
Member: N-acetylmuramic acid 6-phosphate etherase (EC 4.2.1.126). Genes: murQ (PROVRUST_05652, D1P0I6), murQ (PROVRUST_07674, D1P610)
  N-acetyl-D-muramate 6-phosphate + H2O = N-acetyl-D-glucosamine 6-phosphate + (R)-lactate [RHEA:26410]
Member: UDP-N-acetylmuramate L-alanyl-gamma-D-glutamyl-meso-2,6-diaminoheptanedioate ligase (EC 6.3.2.45). Genes: mpl (PROVRUST_06481, D1P2Q4)
  UDP-N-acetyl-alpha-D-muramate + L-alanyl-gamma-D-glutamyl-meso-2,6-diaminopimelate + ATP = UDP-N-acetyl-alpha-D-muramoyl-L-alanyl-gamma-D-glutamyl-meso-2,6-diaminopimelate + ADP + phosphate + H(+) [RHEA:29563]
Other members. Genes: nagZ (PROVRUST_07397, D1P592)
